463014.3 (emmamglass/ProbioticsAndWomensHealth): alpha-Linolenic acid metabolism
Organism: Bordetella flabilis
3 reactions and 2 genes.
The model file names no subsystems; reactions are grouped by the subsystem or pathway that their identifiers have in BiGG, VMH, KEGG or MetaCyc, so a group may be only a fragment of its pathway.
The model names genes by KEGG entries, such as bfz:BAU07_09860. These are probably homologs, not this organism's own genes.

reaction | equation | compartment | EC | gene rule | PMID
rxn07689 | (+)-7-Isojasmonic acid CoA + Acetyl-CoA ⇌ 3-Oxo-OPC4-CoA + CoA | cytosol | 2.3.1.16 | bfz:BAU07_09860 or bfz:BAU07_24930 | -
rxn07681 | OPC6-CoA + Acetyl-CoA ⇌ 3-Oxo-OPC8-CoA + CoA | cytosol | 2.3.1.16 | bfz:BAU07_09860 or bfz:BAU07_24930 | -
rxn07685 | OPC4-CoA + Acetyl-CoA ⇌ 3-Oxo-OPC6-CoA + CoA | cytosol | 2.3.1.16 | bfz:BAU07_09860 or bfz:BAU07_24930 | -

Genes: bfz:BAU07_09860, bfz:BAU07_24930